A KEGG organism pathway
Organism: Polycladomyces abyssicola (Prokaryotes > Bacteria > Bacilli > Polycladomyces)
Derived from the reference map by orthology, which does not show that the pathway is active here.

[Genes]
  rpsA (JIR001_15470): 30S ribosomal protein S1 [K02945]
  rpsB (JIR001_18610): 30S ribosomal protein S2 [K02967]
  rpsC (JIR001_01800): 30S ribosomal protein S3 [K02982]
  rpsD (JIR001_24550): 30S ribosomal protein S4 [K02986]
  rpsE (JIR001_01910): 30S ribosomal protein S5 [K02988]
  rpsF (JIR001_31780): 30S ribosomal protein S6 [K02990]
  rpsG (JIR001_01700): 30S ribosomal protein S7 [K02992]
  rpsH (JIR001_01880): 30S ribosomal protein S8 [K02994]
  rpsI (JIR001_02090): 30S ribosomal protein S9 [K02996]
  rpsJ (JIR001_01730): 30S ribosomal protein S10 [K02946]
  rpsK (JIR001_02010): 30S ribosomal protein S11 [K02948]
  rpsL (JIR001_01690): 30S ribosomal protein S12 [K02950]
  rpsM (JIR001_02000): 30S ribosomal protein S13 [K02952]
  rpsZ (JIR001_01870): 30S ribosomal protein S14 type Z [K02954]
  rpsO (JIR001_18330): 30S ribosomal protein S15 [K02956]
  rpsP (JIR001_19300): 30S ribosomal protein S16 [K02959]
  rpsQ (JIR001_01830): 30S ribosomal protein S17 [K02961]
  rpsR (JIR001_31760): 30S ribosomal protein S18 [K02963]
  rpsS (JIR001_01780): 30S ribosomal protein S19 [K02965]
  rpsT (JIR001_22280): 30S ribosomal protein S20 [K02968]
  JIR001_22080: hypothetical protein [K02970]
  JIR001_01620: 50S ribosomal protein L1 [K02863]
  rplB (JIR001_01770): 50S ribosomal protein L2 [K02886]
  rplC (JIR001_01740): 50S ribosomal protein L3 [K02906]
  rplD (JIR001_01750): 50S ribosomal protein L4 [K02926]
  rplE (JIR001_01860): 50S ribosomal protein L5 [K02931]
  rplF (JIR001_01890): 50S ribosomal protein L6 [K02933]
  rplL (JIR001_01640): 50S ribosomal protein L7/L12 [K02935]
  rplI (JIR001_31720): 50S ribosomal protein L9 [K02939]
  rplJ (JIR001_01630): 50S ribosomal protein L10 [K02864]
  rplK (JIR001_01610): 50S ribosomal protein L11 [K02867]
  rplM (JIR001_02080): 50S ribosomal protein L13 [K02871]
  JIR001_01840: 50S ribosomal protein L14 [K02874]
  JIR001_01930: hypothetical protein [K02876]
  JIR001_01940: hypothetical protein [K02876]
  rplP (JIR001_01810): 50S ribosomal protein L16 [K02878]
  rplQ (JIR001_02030): 50S ribosomal protein L17 [K02879]
  rplR (JIR001_01900): 50S ribosomal protein L18 [K02881]
  rplS (JIR001_19260): 50S ribosomal protein L19 [K02884]
  rplT (JIR001_08930): 50S ribosomal protein L20 [K02887]
  JIR001_10540: 50S ribosomal protein L21 [K02888]
  rplV (JIR001_01790): 50S ribosomal protein L22 [K02890]
  rplW (JIR001_01760): 50S ribosomal protein L23 [K02892]
  rplX (JIR001_01850): 50S ribosomal protein L24 [K02895]
  rplY (JIR001_00680): 50S ribosomal protein L25 [K02897]
  rpmA (JIR001_10560): 50S ribosomal protein L27 [K02899]
  rpmB (JIR001_19620): 50S ribosomal protein L28 [K02902]
  rpmC (JIR001_01820): 50S ribosomal protein L29 [K02904]
  rpmD (JIR001_01920): 50S ribosomal protein L30 [K02907]
  rpmE (JIR001_30660): 50S ribosomal protein L31 [K02909]
  rpmF (JIR001_19460): 50S ribosomal protein L32 [K02911]
  rpmG (JIR001_01580): 50S ribosomal protein L33 [K02913]
  rpmH (JIR001_32000): 50S ribosomal protein L34 [K02914]
  rpmI (JIR001_08920): 50S ribosomal protein L35 [K02916]
  rplGB (JIR001_01680): ribosome-associated protein L7Ae-like [K07590]
  JIR001_01980: hypothetical protein [K02875]
  JIR001_r00020: 23S ribosomal RNA [K01980]
  JIR001_r00030: 5S ribosomal RNA [K01985]

Name of this pathway: Ribosome - Polycladomyces abyssicola
KEGG pathway pabs03010
Class: Genetic Information Processing > Translation
